# Cytoskeleton organisation

Organism: Oropetium thomaeum
Source: MapMan bin assignment (PLAZA 5.0)

Cytoskeleton organisation > microtubular network (98):
Ot_Chr6_g01998, Ot_Chr1_g04172, Ot_Chr6_g08884, Ot_Chr6_g22733, Ot_Chr2_gn32088, Ot_Chr1_gn30567, Ot_Chr2_g05738, Ot_Chr5_g05267, Ot_Chr7_g10415, Ot_Chr3_g12916, Ot_Chr4_gn35369, Ot_Chr2_gn32204, Ot_Chr2_g06688, Ot_Chr4_g07718, Ot_Chr1_g27397, Ot_Chr5_g02985, Ot_Chr9_g14563, Ot_Chr2_gn32542, Ot_Chr3_g17991, Ot_Chr2_gn32563, Ot_Chr4_g00112, Ot_Chr1_g21608, Ot_Chr10_gn30051, Ot_Un170_gn40661, Ot_Chr5_g03821,
Ot_Chr6_g01778, Ot_Chr3_g19419, Ot_Chr7_g13446, Ot_Chr6_g01406, Ot_Chr4_g07763, Ot_Chr3_g19528, Ot_Chr7_g13421, Ot_Chr4_g07879, Ot_Chr6_g12229, Ot_Chr4_g07414, Ot_Chr1_gn31565, Ot_Chr9_g14006, Ot_Chr6_g20865, Ot_Chr4_g00529, Ot_Chr5_g02988, Ot_Chr2_g05995, Ot_Chr2_gn32210, Ot_Chr10_gn30102, Ot_Chr4_g00913, Ot_Chr5_g05155, Ot_Chr3_g17741, Ot_Chr3_g06893, Ot_Chr3_g09713, Ot_Chr9_g14611, Ot_Chr1_g14174,
Ot_Chr1_gn31253, Ot_Chr4_g00280, Ot_Chr6_gn36981, Ot_Chr10_gn30245, Ot_Chr7_gn38024, Ot_Chr4_g08267, Ot_Chr10_g18166, Ot_Chr10_g18252, Ot_Chr2_g17649, Ot_Chr4_g01074, Ot_Chr1_g09254, Ot_Chr4_g07579, Ot_Chr10_g16839, Ot_Chr3_g11768, Ot_Chr5_g03000, Ot_Chr6_g12027, Ot_Chr3_gn34353, Ot_Chr2_g17490, Ot_Chr1_g18523, Ot_Chr4_g23681, Ot_Chr10_g25589, Ot_Chr3_g12466, Ot_Chr1_g25699, Ot_Chr7_g13488, Ot_Chr5_g04887,
Ot_Chr7_g16701, Ot_Chr9_g13923, Ot_Chr7_gn38190, Ot_Chr10_g18130, Ot_Chr4_g25108, Ot_Chr9_g13755, Ot_Chr2_g22116, Ot_Un141_g04592, Ot_Chr6_g01845, Ot_Chr2_g28200, Ot_Chr5_gn36168, Ot_Chr2_g17133, Ot_Chr7_g23043, Ot_Chr9_g14481, Ot_Chr1_g04382, Ot_Chr3_gn33834, Ot_Chr10_g21915, Ot_Chr5_g15372, Ot_Chr2_g05862, Ot_Chr5_g03113, Ot_Chr7_g21949, Ot_Chr4_g21351, Ot_Chr4_g24566

Cytoskeleton organisation > microfilament network (113):
Ot_Chr2_g26212, Ot_Chr4_g00667, Ot_Chr3_g07211, Ot_Chr7_gn38481, Ot_Chr3_g19564, Ot_Chr2_g06434, Ot_Chr7_gn37573, Ot_Chr1_gn30701, Ot_Chr3_g11753, Ot_Chr3_g12684, Ot_Chr1_gn30664, Ot_Chr5_g03353, Ot_Chr1_g19841, Ot_Chr5_gn35898, Ot_Chr3_g23883, Ot_Chr9_g23280, Ot_Chr5_g05331, Ot_Chr1_g19001, Ot_Chr3_gn34473, Ot_Chr7_g10284, Ot_Chr3_g13079, Ot_Chr5_g15359, Ot_Chr1_gn30945, Ot_Chr7_g16699, Ot_Chr4_g08045,
Ot_Chr1_g04148, Ot_Chr4_g27082, Ot_Chr2_g10883, Ot_Chr1_g14400, Ot_Chr4_g23623, Ot_Chr4_g07647, Ot_Chr6_g12240, Ot_Chr7_g10383, Ot_Chr1_g21220, Ot_Chr3_gn34222, Ot_Chr4_g00756, Ot_Chr1_g09463, Ot_Chr5_gn36204, Ot_Chr3_g19517, Ot_Chr1_g02661, Ot_Chr3_g12590, Ot_Chr3_gn33775, Ot_Chr6_g12091, Ot_Chr9_g02177, Ot_Chr9_g02261, Ot_Chr1_gn31645, Ot_Chr6_g23768, Ot_Chr10_g21768, Ot_Chr1_g26073, Ot_Chr3_gn34357,
Ot_Chr3_g12896, Ot_Chr1_g11438, Ot_Chr6_g12325, Ot_Chr4_g23716, Ot_Chr5_g04981, Ot_Chr4_g07981, Ot_Chr10_g26126, Ot_Chr7_gn38213, Ot_Chr5_g04843, Ot_Chr7_g16734, Ot_Chr3_gn34183, Ot_Chr4_g07761, Ot_Chr4_g07555, Ot_Un59_g10240, Ot_Chr1_g20929, Ot_Chr10_g25000, Ot_Chr5_g15264, Ot_Chr2_g10796, Ot_Chr4_gn35676, Ot_Chr6_g22689, Ot_Chr1_g26392, Ot_Chr7_gn38162, Ot_Chr7_g16523, Ot_Chr5_g15323, Ot_Chr4_g00433,
Ot_Chr10_g18267, Ot_Chr4_g19701, Ot_Chr6_g26172, Ot_Chr1_g21651, Ot_Chr4_gn35058, Ot_Chr3_gn34306, Ot_Chr7_g13556, Ot_Chr3_g10025, Ot_Chr4_g00173, Ot_Chr4_gn35542, Ot_Chr1_gn30496, Ot_Chr10_g18195, Ot_Chr2_gn32503, Ot_Chr1_g11077, Ot_Chr5_gn36197, Ot_Chr2_g06676, Ot_Chr5_gn36292, Ot_Chr4_g07953, Ot_Chr9_g25491, Ot_Chr2_g15699, Ot_Chr2_g22118, Ot_Chr4_g00052, Ot_Chr4_g19609, Ot_Chr1_g19220, Ot_Chr3_gn34426,
Ot_Chr5_g15223, Ot_Un40_gn40945, Ot_Chr10_g17051, Ot_Chr7_g10104, Ot_Un210_g02974, Ot_Chr1_g04492, Ot_Chr6_gn37023, Ot_Chr3_gn33988, Ot_Chr9_g23326, Ot_Chr7_g13263, Ot_Chr3_g09957, Ot_Chr1_gn31650, Ot_Un59_gn41030

Cytoskeleton organisation > actin and tubulin folding (23):
Ot_Chr10_g21857, Ot_Chr1_g04639, Ot_Chr1_g09452, Ot_Chr1_g11071, Ot_Chr1_g11086, Ot_Chr1_g11149, Ot_Chr1_g11459, Ot_Chr1_g19026, Ot_Chr1_g24920, Ot_Chr1_gn31030, Ot_Chr2_g16204, Ot_Chr2_g16213, Ot_Chr2_g17698, Ot_Chr2_gn32526, Ot_Chr3_gn33581, Ot_Chr4_g08373, Ot_Chr4_g08417, Ot_Chr4_g08427, Ot_Chr4_gn35508, Ot_Chr5_g05346, Ot_Chr5_g15238, Ot_Chr5_g15482, Ot_Chr5_gn35954

Cytoskeleton organisation > nuclear dynamics (14):
Ot_Chr3_g27168, Ot_Chr1_gn31488, Ot_Chr6_g22753, Ot_Chr2_g15704, Ot_Chr5_g15454, Ot_Chr9_g20297, Ot_Chr3_g12959, Ot_Chr5_g03303, Ot_Chr3_g12637, Ot_Chr6_g01923, Ot_Chr3_g09658, Ot_Chr3_g11656, Ot_Chr10_g26133, Ot_Chr2_g05553

Cytoskeleton organisation > plastid movement (10):
Ot_Chr1_g21744 Ot_Chr2_g06446 Ot_Chr2_g17133 Ot_Chr3_g11527 Ot_Chr3_g17765 Ot_Chr3_g25781 Ot_Chr4_g00397 Ot_Chr4_g19755 Ot_Chr5_g03791 Ot_Chr7_g10555

Cytoskeleton organisation > cytoskeleton-plasma membrane-cell wall interface (2):
Ot_Chr3_g13066, Ot_Chr4_g00404

Cytoskeleton organisation > endoplasmic reticulum-cytoskeleton-plasma membrane interface (10):
Ot_Chr1_g21225 Ot_Chr9_g23130 Ot_Chr6_g12318 Ot_Chr1_g09439 Ot_Chr7_g10284 Ot_Chr1_g02917 Ot_Chr6_gn36931 Ot_Chr1_g02878 Ot_Chr9_g23138 Ot_Chr3_g09903

Identifier: 20
Child terms with annotated genes: Cytoskeleton organisation > microtubular network (98); Cytoskeleton organisation > microfilament network (113); Cytoskeleton organisation > actin and tubulin folding (23); Cytoskeleton organisation > nuclear dynamics (14); Cytoskeleton organisation > plastid movement (10); Cytoskeleton organisation > cytoskeleton-plasma membrane-cell wall interface (2); Cytoskeleton organisation > endoplasmic reticulum-cytoskeleton-plasma membrane interface (10)
